GDP-L-fucose biosynthesis via de novo pathway in Pontibacter burrus

Class: Nucleotide-sugar biosynthesis. Proteins placed by automatic annotation (unreviewed entries).

Sub-pathway: GDP-L-fucose from GDP-alpha-D-mannose
Step 2 of 2: GDP-L-fucose synthase (EC 1.1.1.271). Genes: fcl (GXP69_14450, A0A6B3LZ35)
  GDP-beta-L-fucose + NADP(+) = GDP-4-dehydro-alpha-D-rhamnose + NADPH + H(+) [RHEA:18885]
